# Protein export - Candidatus Portiera aleyrodidarum BT-B-HRs
KEGG pathway ply03060
Organism: Candidatus Portiera aleyrodidarum BT-B-HRs (Prokaryotes > Bacteria > other Gammaproteobacteria > Portiera)
Derived from the reference map by orthology, which does not show that the pathway is active here.
Class: Genetic Information Processing > Folding, sorting and degradation

The protein export is the active transport of proteins from the cytoplasm to the exterior of the cell, or to the periplasmic compartment in Gram-negative bacteria. The sec dependent pathway is the general protein export system that transports newly synthesized proteins into or across the cell membrane. The translocation channel is formed from a conserved trimeric membrane protein complex, called the Sec61/SecY complex. The twin-arginine translocation (Tat) pathway is another protein transport system that transports folded proteins in bacteria, archaea, and chloroplasts. Many Tat systems comprise three functionally different membrane proteins, TatA, TatB, and TatC, but TatA and TatE seem to have overlapping functions, with TatA having by far the more important role.

Genes:
C530_147: SecA ATPase RNA helicase [K03070; EC 7.4.2.8]
C530_057: preprotein translocase subunit SecE [K03073]
C530_089: preprotein translocase subunit SecY [K03076]
